MapMan bin: Protein biosynthesis > ribosome biogenesis > large ribosomal subunit (LSU) > LSU proteome > component RPL12
Species: Selaginella moellendorffii
Database: MapMan bin assignment (PLAZA 5.0)
Identifier: 17.1.2.1.12
Parent bin: Protein biosynthesis > ribosome biogenesis > large ribosomal subunit (LSU) > LSU proteome

Genes assigned to this bin (1):
- SMO358G0495
